Pyruvate metabolism - Pseudogemmobacter blasticus
KEGG pathway rbl00620
Organism: Pseudogemmobacter blasticus (Prokaryotes > Bacteria > Alphaproteobacteria > Pseudogemmobacter)
Derived from the reference map by orthology, which does not show that the pathway is active here.
Class: Metabolism > Carbohydrate metabolism

## Pyruvate oxidation, pyruvate => acetyl-CoA (module M00307, complete in this genome)
Step 1: Pyruvate + Thiamin diphosphate => 2-(alpha-Hydroxyethyl)thiamine diphosphate. Pyruvate + Thiamin diphosphate <=> 2-(alpha-Hydroxyethyl)thiamine diphosphate + CO2 (R00014, EC 1.2.4.1). Catalysed by pyruvate dehydrogenase E1 component subunit alpha: B6K69_01095; pyruvate dehydrogenase E1 component subunit beta: B6K69_01090.
Step 2: 2-(alpha-Hydroxyethyl)thiamine diphosphate + Enzyme N6-(lipoyl)lysine <=> [Dihydrolipoyllysine-residue acetyltransferase] S-acetyldihydrolipoyllysine + Thiamin diphosphate (R03270, EC 1.2.4.1). Catalysed by pyruvate dehydrogenase E1 component subunit alpha: B6K69_01095; pyruvate dehydrogenase E1 component subunit beta: B6K69_01090.
Step 3: [Dihydrolipoyllysine-residue acetyltransferase] S-acetyldihydrolipoyllysine <=> Acetyl-CoA + Enzyme N6-(dihydrolipoyl)lysine. Acetyl-CoA + Enzyme N6-(dihydrolipoyl)lysine <=> CoA + [Dihydrolipoyllysine-residue acetyltransferase] S-acetyldihydrolipoyllysine (R02569, EC 2.3.1.12). Catalysed by pyruvate dehydrogenase E2 component (dihydrolipoyllysine-residue acetyltransferase): B6K69_01085, B6K69_17285.
Alternative to steps 1-3: Pyruvate => Acetyl-CoA. Pyruvate + CoA + NAD+ <=> Acetyl-CoA + CO2 + NADH + H+ (R00209, EC 1.2.1.104). Catalysed by pyruvate dehydrogenase E1 component subunit alpha: B6K69_01095; pyruvate dehydrogenase E1 component subunit beta: B6K69_01090; dihydrolipoyl dehydrogenase: B6K69_02670, B6K69_07705; pyruvate dehydrogenase E2 component (dihydrolipoyllysine-residue acetyltransferase): B6K69_01085, B6K69_17285.
Step 4: Enzyme N6-(dihydrolipoyl)lysine <=> Enzyme N6-(lipoyl)lysine. Enzyme N6-(dihydrolipoyl)lysine + NAD+ <=> Enzyme N6-(lipoyl)lysine + NADH + H+ (R07618, EC 1.8.1.4). Catalysed by dihydrolipoyl dehydrogenase: B6K69_02670, B6K69_07705.

## CAM (Crassulacean acid metabolism), light (module M00169, complete in this genome)
Step 1: (S)-Malate <=> Pyruvate + CO2. (S)-Malate + NADP+ <=> Pyruvate + CO2 + NADPH + H+ (R00216, EC 1.1.1.40). Catalysed by malate dehydrogenase (oxaloacetate-decarboxylating)(NADP+): B6K69_10845, B6K69_14835.
Step 2: Pyruvate <=> Phosphoenolpyruvate. ATP + Pyruvate + Orthophosphate <=> AMP + Phosphoenolpyruvate + Diphosphate (R00206, EC 2.7.9.1). Catalysed by pyruvate, orthophosphate dikinase: B6K69_16730.

## Further reactions
Acetyl phosphate <=> Acetate. ATP + Acetate <=> ADP + Acetyl phosphate (R00315, EC 2.7.2.1). Catalysed by acetate kinase: B6K69_03565.
Oxaloacetate <=> (S)-Malate. (S)-Malate + NAD+ <=> Oxaloacetate + NADH + H+ (R00342, EC 1.1.1.37). Catalysed by malate dehydrogenase: B6K69_07640.
Phosphoenolpyruvate => Pyruvate. ATP + Pyruvate <=> ADP + Phosphoenolpyruvate (R00200, EC 2.7.1.40). Catalysed by pyruvate kinase: B6K69_09790, B6K69_17120.
Acetate <=> Acetyl adenylate. ATP + Acetate <=> Diphosphate + Acetyl adenylate (R00316, EC 6.2.1.1). Catalysed by acetyl-CoA synthetase: B6K69_07125.
Acetyl adenylate <=> Acetyl-CoA. Acetyl adenylate + CoA <=> AMP + Acetyl-CoA (R00236, EC 6.2.1.1). Catalysed by acetyl-CoA synthetase: B6K69_07125.
Acetyl-CoA => Acetoacetyl-CoA. 2 Acetyl-CoA <=> CoA + Acetoacetyl-CoA (R00238, EC 2.3.1.9). Catalysed by acetyl-CoA C-acetyltransferase: B6K69_06800, B6K69_10430, B6K69_11420, B6K69_14710.
Acetyl-CoA => (R)-2-Hydroxybutane-1,2,4-tricarboxylate. Acetyl-CoA + H2O + 2-Oxoglutarate <=> (R)-2-Hydroxybutane-1,2,4-tricarboxylate + CoA (R00271, EC 2.3.3.14). Catalysed by homocitrate synthase NifV: B6K69_06205.
Acetyl-CoA => (S)-Malate. (S)-Malate + CoA <=> Acetyl-CoA + H2O + Glyoxylate (R00472, EC 2.3.3.9). Catalysed by malate synthase: B6K69_16300.
Pyruvate => Oxaloacetate. ATP + Pyruvate + HCO3- <=> ADP + Orthophosphate + Oxaloacetate (R00344, EC 6.4.1.1). Catalysed by pyruvate carboxylase: B6K69_15580.
Acetate <=> Acetyl-CoA. Succinyl-CoA + Acetate <=> Acetyl-CoA + Succinate (R10343, EC 2.8.3.18). Catalysed by succinyl-CoA:acetate CoA-transferase: B6K69_08630.
Acetyl-CoA => Malonyl-CoA. ATP + Acetyl-CoA + HCO3- <=> ADP + Orthophosphate + Malonyl-CoA (R00742, EC 6.4.1.2). Catalysed by acetyl-CoA carboxylase, biotin carboxylase subunit: B6K69_04235; acetyl-CoA carboxylase carboxyl transferase subunit alpha: B6K69_09740; acetyl-CoA carboxylase carboxyl transferase subunit beta: B6K69_11500; acetyl-CoA carboxylase biotin carboxyl carrier protein: B6K69_04230.
Acetyl-CoA <=> Acetate. Acetyl-CoA + Propanoate <=> Acetate + Propanoyl-CoA (R00928, EC 2.8.3.1). Catalysed by propionate CoA-transferase: B6K69_13610.
Acetyl-CoA => alpha-Isopropylmalate. alpha-Isopropylmalate + CoA <=> Acetyl-CoA + 3-Methyl-2-oxobutanoic acid + H2O (R01213, EC 2.3.3.13). Catalysed by 2-isopropylmalate synthase: B6K69_14200.
(R)-Lactate => Pyruvate. (R)-Lactate + 2 Ferricytochrome c <=> Pyruvate + 2 Ferrocytochrome c + 2 H+ (R00197, EC 1.1.2.4). Catalysed by D-lactate dehydrogenase (cytochrome): B6K69_03935.
Oxaloacetate <=> Phosphoenolpyruvate. ATP + Oxaloacetate <=> ADP + Phosphoenolpyruvate + CO2 (R00341, EC 4.1.1.49). Catalysed by phosphoenolpyruvate carboxykinase (ATP): B6K69_12765.
Phosphoenolpyruvate => Pyruvate. Nucleoside triphosphate + Pyruvate <=> NDP + Phosphoenolpyruvate (R02320, EC 2.7.1.40). Catalysed by pyruvate kinase: B6K69_09790, B6K69_17120.
(S)-Malate <=> Fumarate. (S)-Malate <=> Fumarate + H2O (R01082, EC 4.2.1.2). Catalysed by fumarate hydratase, class II: B6K69_16370.
(S)-Lactate => Pyruvate. (S)-Lactate + 2 Ferricytochrome c <=> Pyruvate + 2 Ferrocytochrome c + 2 H+ (R00196, EC 1.1.2.3). Catalysed by L-lactate dehydrogenase (cytochrome): lldD (B6K69_13380).
(S)-Lactate <=> Pyruvate. (S)-Lactate + NAD+ <=> Pyruvate + NADH + H+ (R00703, EC 1.1.1.27). Catalysed by L-lactate dehydrogenase: B6K69_04015.
Acetaldehyde <=> Acetate. Acetaldehyde + NAD+ + H2O <=> Acetate + NADH + H+ (R00710, EC 1.2.1.3). Catalysed by aldehyde dehydrogenase (NAD+): B6K69_00150, B6K69_09005, B6K69_13225, B6K69_16785.
Ethanol <=> Acetaldehyde. Ethanol + NAD+ <=> Acetaldehyde + NADH + H+ (R00754, EC 1.1.1.1). Catalysed by S-(hydroxymethyl)glutathione dehydrogenase / alcohol dehydrogenase: B6K69_11315; alcohol dehydrogenase, propanol-preferring: B6K69_16350.
(R)-S-Lactoylglutathione => (R)-Lactate. (R)-S-Lactoylglutathione + H2O <=> Glutathione + (R)-Lactate (R01736, EC 3.1.2.6). Catalysed by hydroxyacylglutathione hydrolase: B6K69_14520.
(R)-Lactaldehyde <=> Methylglyoxal. (R)-Lactaldehyde + NAD+ <=> Methylglyoxal + NADH + H+ (R02527, EC 1.1.1.79). Catalysed by glyoxylate/hydroxypyruvate reductase: B6K69_06980.
(R)-S-Lactoylglutathione <=> Methylglyoxal. (R)-S-Lactoylglutathione <=> Glutathione + Methylglyoxal (R02530, EC 4.4.1.5). Catalysed by lactoylglutathione lyase: B6K69_12865, B6K69_17050.

## Modules complete in this genome
Pyruvate oxidation, pyruvate => acetyl-CoA (M00307)
CAM (Crassulacean acid metabolism), light (M00169)
